Organism: Allium sativum
Source: MapMan bin assignment (PLAZA 5.0)

Phospholipid:sterol acyltransferase (1):
Asa4G05592

Acyl-CoA:cholesterol acyltransferase (3):
Asa2G06783, Asa5G01604, Asa6G05292

MapMan bin: Lipid metabolism > phytosterol biosynthesis > phytosterol esterification
Identifier: 5.5.4
Parent bin: Lipid metabolism > phytosterol biosynthesis
Child terms with annotated genes: Lipid metabolism > phytosterol biosynthesis > phytosterol esterification > phospholipid:sterol acyltransferase (1); Lipid metabolism > phytosterol biosynthesis > phytosterol esterification > acyl-CoA:cholesterol acyltransferase (3)
